Protein glycosylation in Synchytrium endobioticum

Class: Protein modification. Proteins placed by automatic annotation (unreviewed entries).

Member: UDP-N-acetylglucosamine--dolichyl-phosphate N-acetylglucosaminephosphotransferase (EC 2.7.8.15). Genes: SENM181 (SeMB42_g00181, A0A507DT56)
  a di-trans,poly-cis-dolichyl phosphate + UDP-N-acetyl-alpha-D-glucosamine = an N-acetyl-alpha-D-glucosaminyl-diphospho-di-trans,poly-cis-dolichol + UMP [RHEA:13289]
Member: dolichyldiphosphatase (EC 3.6.1.43). Genes: SeMB42_g00819 (A0A507DNT9)
  a di-trans,poly-cis-dolichyl diphosphate + H2O = a di-trans,poly-cis-dolichyl phosphate + phosphate + H(+) [RHEA:14385]
Member: dolichyl-phosphate-mannose--protein mannosyltransferase (EC 2.4.1.109). Genes: SeMB42_g05454 (A0A507CRC9)
  a di-trans,poly-cis-dolichyl beta-D-mannosyl phosphate + L-seryl-[protein] = 3-O-(alpha-D-mannosyl)-L-seryl-[protein] + a di-trans,poly-cis-dolichyl phosphate + H(+) [RHEA:17377]
  a di-trans,poly-cis-dolichyl beta-D-mannosyl phosphate + L-threonyl-[protein] = 3-O-(alpha-D-mannosyl)-L-threonyl-[protein] + a di-trans,poly-cis-dolichyl phosphate + H(+) [RHEA:53396]
Member: dolichyl-phosphate beta-D-mannosyltransferase (EC 2.4.1.83). Genes: SeMB42_g02669 (A0A507DCY3)
  a di-trans,poly-cis-dolichyl phosphate + GDP-alpha-D-mannose = a di-trans,poly-cis-dolichyl beta-D-mannosyl phosphate + GDP [RHEA:21184]
Member: dolichyl-diphosphooligosaccharide--protein glycotransferase (EC 2.4.99.18). Genes: SeMB42_g00700 (A0A507D9T3)
  a di-trans,poly-cis-dolichyl diphosphooligosaccharide + L-asparaginyl-[protein] = N(4)-(oligosaccharide-(1->4)-N-acetyl-beta-D-glucosaminyl-(1->4)-N-acetyl-beta-D-glucosaminyl)-L-asparaginyl-[protein] + a di-trans,poly-cis-dolichyl diphosphate + H(+) [RHEA:22980]
Member: GDP-Man:Man3GlcNAc2-PP-dolichol alpha-1,2-mannosyltransferase (EC 2.4.1.131). Genes: ALG11 (SeMB42_g05650, A0A507CQ43)
  an alpha-D-Man-(1->3)-[alpha-D-Man-(1->6)]-beta-D-Man-(1->4)-beta-D-GlcNAc-(1->4)-alpha-D-GlcNAc-diphospho-di-trans,poly-cis-dolichol + 2 GDP-alpha-D-mannose = an alpha-D-Man-(1->2)-alpha-D-Man-(1->2)-alpha-D-Man-(1->3)-[alpha-D-Man-(1->6)]-beta-D-Man-(1->4)-beta-D-GlcNAc-(1->4)-alpha-D-GlcNAc-diphospho-di-trans,poly-cis-dolichol + 2 GDP + 2 H(+) [RHEA:29523]
Member: dolichyl-P-Man:Man5GlcNAc2-PP-dolichol alpha-1,3-mannosyltransferase (EC 2.4.1.258). Genes: ALG3 (SeMB42_g03706, A0A507D4K3)
  an alpha-D-Man-(1->2)-alpha-D-Man-(1->2)-alpha-D-Man-(1->3)-[alpha-D-Man-(1->6)]-beta-D-Man-(1->4)-beta-D-GlcNAc-(1->4)-alpha-D-GlcNAc-diphospho-di-trans,poly-cis-dolichol + a di-trans,poly-cis-dolichyl beta-D-mannosyl phosphate = an alpha-D-Man-(1->2)-alpha-D-Man-(1->2)-alpha-D-Man-(1->3)-[alpha-D-Man-(1->3)-alpha-D-Man-(1->6)]-beta-D-Man-(1->4)-beta-D-GlcNAc-(1->4)-alpha-D-GlcNAc-diphospho-di-trans,poly-cis-dolichol + a di-trans,poly-cis-dolichyl phosphate + H(+) [RHEA:29527]
Member: dolichyl-P-Man:Man7GlcNAc2-PP-dolichol alpha-1,6-mannosyltransferase (EC 2.4.1.260). Genes: SeMB42_g06222 (A0A507CJJ8)
  an alpha-D-Man-(1->2)-alpha-D-Man-(1->2)-alpha-D-Man-(1->3)-[alpha-D-Man-(1->2)-alpha-D-Man-(1->3)-alpha-D-Man-(1->6)]-beta-D-Man-(1->4)-beta-D-GlcNAc-(1->4)-alpha-D-GlcNAc-diphospho-di-trans,poly-cis-dolichol + a di-trans,poly-cis-dolichyl beta-D-mannosyl phosphate = an alpha-D-Man-(1->2)-alpha-D-Man-(1->2)-alpha-D-Man-(1->3)-[alpha-D-Man-(1->2)-alpha-D-Man-(1->3)-[alpha-D-Man-(1->6)]-alpha-D-Man-(1->6)]-beta-D-Man-(1->4)-beta-D-GlcNAc-(1->4)-alpha-D-GlcNAc-diphospho-di-trans,poly-cis-dolichol + a di-trans,poly-cis-dolichyl phosphate + H(+) [RHEA:29535]
Member: dolichyl-P-Glc:Glc1Man9GlcNAc2-PP-dolichol alpha-1,3-glucosyltransferase (EC 2.4.1.265). Genes: SeMB42_g06015 (A0A507CMP3)
  an alpha-D-Glc-(1->3)-alpha-D-Man-(1->2)-alpha-D-Man-(1->2)-alpha-D-Man-(1->3)-[alpha-D-Man-(1->2)-alpha-D-Man-(1->3)-[alpha-D-Man-(1->2)-alpha-D-Man-(1->6)]-alpha-D-Man-(1->6)]-beta-D-Man-(1->4)-beta-D-GlcNAc-(1->4)-alpha-D-GlcNAc-diphospho-di-trans,poly-cis-dolichol + a di-trans,poly-cis-dolichyl beta-D-glucosyl phosphate = an alpha-D-Glc-(1->3)-alpha-D-Glc-(1->3)-alpha-D-Man-(1->2)-alpha-D-Man-(1->2)-alpha-D-Man-(1->3)-[alpha-D-Man-(1->2)-alpha-D-Man-(1->3)-[alpha-D-Man-(1->2)-alpha-D-Man-(1->6)]-alpha-D-Man-(1->6)]-beta-D-Man-(1->4)-beta-D-GlcNAc-(1->4)-alpha-D-GlcNAc-diphospho-di-trans,poly-cis-dolichol + a di-trans,poly-cis-dolichyl phosphate + H(+) [RHEA:31307]
Member: ditrans,polycis-polyprenyl diphosphate synthase [(2E,6E)-farnesyl diphosphate specific] (EC 2.5.1.87). Genes: SeMB42_g02571 (A0A507DDG2)
  n isopentenyl diphosphate + (2E,6E)-farnesyl diphosphate = a di-trans,poly-cis-polyprenyl diphosphate + n diphosphate [RHEA:53008]
Member: dolichyl-phosphate-mannose--protein mannosyltransferase (EC 2.4.1.109). Genes: SeMB42_g07200 (A0A507CCD4), SeMB42_g04703 (A0A507CW95)
  a di-trans,poly-cis-dolichyl beta-D-mannosyl phosphate + L-threonyl-[protein] = 3-O-(alpha-D-mannosyl)-L-threonyl-[protein] + a di-trans,poly-cis-dolichyl phosphate + H(+) [RHEA:53396]
  a di-trans,poly-cis-dolichyl beta-D-mannosyl phosphate + L-seryl-[protein] = 3-O-(alpha-D-mannosyl)-L-seryl-[protein] + a di-trans,poly-cis-dolichyl phosphate + H(+) [RHEA:17377]
Other members. Genes: SeMB42_g07609 (A0A507C4M4), STT3 (SeMB42_g03554, A0A507CI65), SeMB42_g06017 (A0A507CKP8), SeMB42_g05800 (A0A507CPA1), STT3 (SeMB42_g05194, A0A507D026), STT3 (SeMB42_g03871, A0A507D3G9), SeMB42_g03772 (A0A507D436), SeMB42_g02701 (A0A507DD50), SeMB42_g00566 (A0A507DQH8), STT3 (SeMB42_g00332, A0A507DRL2)
